# DNA damage response > photoreactivation > 6-4-type photolyase (UVR3)

Organism: Erigeron canadensis
Source: MapMan bin assignment (PLAZA 5.0)

Genes assigned to this bin (1):
- ECA232G2422

Identifier: 14.9.1
Parent bin: DNA damage response > photoreactivation
